# Cysteine and methionine metabolism - Staphylococcus pseudintermedius HKU10-03
KEGG pathway ssd00270
Organism: Staphylococcus pseudintermedius HKU10-03 (Prokaryotes > Bacteria > Bacilli > Staphylococcus)
Derived from the reference map by orthology, which does not show that the pathway is active here.
Class: Metabolism > Amino acid metabolism

Cysteine and methionine are sulfur-containing amino acids. Cysteine is synthesized from serine through different pathways in different organism groups. In bacteria and plants, cysteine is converted from serine (via acetylserine) by transfer of hydrogen sulfide. In animals, methionine-derived homocysteine is used as sulfur source and its condensation product with serine (cystathionine) is converted to cysteine. Cysteine is metabolized to pyruvate in multiple routes. Methionine is an essential amino acid, which animals cannot synthesize. In bacteria and plants, methionine is synthesized from aspartate. S-Adenosylmethionine (SAM), synthesized from methionine and ATP, is a methyl group donor in many important transfer reactions including DNA methylation for regulation of gene expression. SAM may also be used to regenerate methionine in the methionine salvage pathway.

## Methionine biosynthesis, aspartate => homoserine => methionine (module M00017, complete in this genome)
1. L-Aspartate => 4-Phospho-L-aspartate. ATP + L-Aspartate <=> ADP + 4-Phospho-L-aspartate (R00480, EC 2.7.2.4). Catalysed by aspartate kinase: SPSINT_1058.
2. 4-Phospho-L-aspartate => L-Aspartate 4-semialdehyde. L-Aspartate 4-semialdehyde + Orthophosphate + NADP+ <=> 4-Phospho-L-aspartate + NADPH + H+ (R02291, EC 1.2.1.11). Catalysed by aspartate-semialdehyde dehydrogenase: SPSINT_1104.
3. L-Aspartate 4-semialdehyde <=> L-Homoserine. L-Homoserine + NAD+ <=> L-Aspartate 4-semialdehyde + NADH + H+ (R01773, EC 1.1.1.3). Catalysed by homoserine dehydrogenase: SPSINT_1059. Alternatively: L-Homoserine + NADP+ <=> L-Aspartate 4-semialdehyde + NADPH + H+ (R01775, EC 1.1.1.3). Catalysed by homoserine dehydrogenase: SPSINT_1059.
4. L-Homoserine <=> O-Succinyl-L-homoserine. Succinyl-CoA + L-Homoserine <=> CoA + O-Succinyl-L-homoserine (R01777, EC 2.3.1.46). Catalysed by homoserine O-acetyltransferase/O-succinyltransferase: SPSINT_2440.
5. O-Succinyl-L-homoserine => L-Cystathionine. O-Succinyl-L-homoserine + L-Cysteine <=> L-Cystathionine + Succinate (R03260, EC 2.5.1.48). Catalysed by cystathionine gamma-synthase: SPSINT_0023.
6. From the product of step 3: L-Homoserine => O-Phospho-L-homoserine. ATP + L-Homoserine <=> ADP + O-Phospho-L-homoserine (R01771, EC 2.7.1.39). Catalysed by homoserine kinase: SPSINT_1061.
7. O-Phospho-L-homoserine => L-Cystathionine. Reaction R13363. No gene is listed for this step.
8. L-Cystathionine => L-Homocysteine. L-Cystathionine + H2O <=> L-Homocysteine + Ammonia + Pyruvate (R01286, EC 4.4.1.13). Catalysed by cysteine-S-conjugate beta-lyase: SPSINT_0022.
9. L-Homocysteine => L-Methionine. 5-Methyltetrahydrofolate + L-Homocysteine <=> Tetrahydrofolate + L-Methionine (R00946, EC 2.1.1.13). Catalysed by methionine synthase / methylenetetrahydrofolate reductase (NADH): SPSINT_0021. Alternatively: 5-Methyltetrahydropteroyltri-L-glutamate + L-Homocysteine <=> Tetrahydropteroyltri-L-glutamate + L-Methionine (R04405, EC 2.1.1.14). Catalysed by 5-methyltetrahydropteroyltriglutamate--homocysteine methyltransferase: SPSINT_0020.

## Cysteine biosynthesis, methionine => cysteine (module M00609, complete in this genome)
1. L-Methionine => S-Adenosyl-L-methionine. Orthophosphate + Diphosphate + S-Adenosyl-L-methionine <=> ATP + L-Methionine + H2O (R00177, EC 2.5.1.6). Catalysed by S-adenosylmethionine synthetase: SPSINT_1550.
2. S-Adenosyl-L-methionine <=> S-Adenosyl-L-homocysteine (R10404, EC 2.1.1.-). Catalysed by putative AdoMet-dependent methyltransferase: SPSINT_2195.
3. S-Adenosyl-L-homocysteine => S-Ribosyl-L-homocysteine. S-Adenosyl-L-homocysteine + H2O <=> S-Ribosyl-L-homocysteine + Adenine (R00194, EC 3.2.2.9). Catalysed by adenosylhomocysteine nucleosidase: SPSINT_1367.
4. S-Ribosyl-L-homocysteine => L-Homocysteine. S-Ribosyl-L-homocysteine <=> (S)-4,5-Dihydroxypentane-2,3-dione + L-Homocysteine (R01291, EC 4.4.1.21). Catalysed by S-ribosylhomocysteine lyase: SPSINT_1803.
5. L-Homocysteine => L-Cystathionine. O-Acetyl-L-serine + L-Homocysteine <=> L-Cystathionine + Acetate (R10305, EC 2.5.1.134). Catalysed by cystathionine beta-synthase (O-acetyl-L-serine): SPSINT_0115.
6. L-Cystathionine <=> L-Cysteine. L-Cystathionine + H2O <=> L-Cysteine + Ammonia + 2-Oxobutanoate (R01001, EC 4.4.1.1). Catalysed by cystathionine gamma-lyase / homocysteine desulfhydrase: SPSINT_0116.

## Cysteine biosynthesis, serine => cysteine (module M00021, complete in this genome)
1. L-Serine <=> O-Acetyl-L-serine. L-Serine + Acetyl-CoA <=> O-Acetyl-L-serine + CoA (R00586, EC 2.3.1.30). Catalysed by serine O-acetyltransferase: SPSINT_0203.
2. O-Acetyl-L-serine + Hydrogen sulfide => L-Cysteine. O-Acetyl-L-serine + Hydrogen sulfide <=> L-Cysteine + Acetate (R00897, EC 2.5.1.47). Catalysed by cysteine synthase: SPSINT_0176.

## Further reactions
  5'-Methylthioadenosine => 5-Methylthio-D-ribose. 5'-Methylthioadenosine + H2O <=> Adenine + 5-Methylthio-D-ribose (R01401, EC 3.2.2.9). Catalysed by adenosylhomocysteine nucleosidase: SPSINT_1367.
  5'-Methylthioadenosine => S-Methyl-5-thio-D-ribose 1-phosphate. 5'-Methylthioadenosine + Orthophosphate <=> Adenine + S-Methyl-5-thio-D-ribose 1-phosphate (R01402, EC 2.4.2.28). Catalysed by purine-nucleoside/S-methyl-5'-thioadenosine phosphorylase / adenosine deaminase: SPSINT_0886.
  4-Methylthio-2-oxobutanoic acid <=> L-Methionine. L-Glutamine + 4-Methylthio-2-oxobutanoic acid <=> 2-Oxoglutaramate + L-Methionine (R12507, EC 2.6.1.117). Catalysed by L-glutamine---4-(methylsulfanyl)-2-oxobutanoate aminotransferase: SPSINT_1921.
  S-Adenosyl-L-methionine => S-Adenosyl-L-homocysteine. S-Adenosyl-L-methionine + DNA cytosine <=> S-Adenosyl-L-homocysteine + 5-Methylcytosine in DNA (R04858, EC 2.1.1.37). Catalysed by DNA (cytosine-5)-methyltransferase 1: SPSINT_2234.
  Methanethiol => L-Methionine. O-Acetyl-L-homoserine + Methanethiol <=> L-Methionine + Acetate (R00651, EC 2.5.1.49). Catalysed by O-acetylhomoserine (thiol)-lyase: SPSINT_2266.
  L-Homoserine => O-Acetyl-L-homoserine. Acetyl-CoA + L-Homoserine <=> CoA + O-Acetyl-L-homoserine (R01776, EC 2.3.1.31). Catalysed by homoserine O-acetyltransferase/O-succinyltransferase: SPSINT_2440.
  O-Acetyl-L-homoserine => L-Homocysteine. O-Acetyl-L-homoserine + Hydrogen sulfide <=> L-Homocysteine + Acetate (R01287, EC 2.5.1.49). Catalysed by O-acetylhomoserine (thiol)-lyase: SPSINT_2266.
  O-Acetyl-L-homoserine => L-Homocysteine. O-Acetyl-L-homoserine + Thiosulfate + Thioredoxin + H+ <=> L-Homocysteine + Sulfite + Thioredoxin disulfide + Acetate (R02026). Catalysed by cystathionine gamma-synthase: SPSINT_0023; O-acetylhomoserine (thiol)-lyase: SPSINT_2266.
  O-Acetyl-L-homoserine => L-Cystathionine. O-Acetyl-L-homoserine + L-Cysteine <=> L-Cystathionine + Acetate (R03217, EC 2.5.1.48). Catalysed by cystathionine gamma-synthase: SPSINT_0023.
  O-Succinyl-L-homoserine => 2-Oxobutanoate. O-Succinyl-L-homoserine + H2O <=> 2-Oxobutanoate + Succinate + Ammonia (R00999, EC 2.5.1.48). Catalysed by cystathionine gamma-synthase: SPSINT_0023.
  2-Oxobutanoate <=> (S)-2-Aminobutanoate. (S)-2-Aminobutanoate + 2-Oxoglutarate <=> 2-Oxobutanoate + L-Glutamate (R10991, EC 2.6.1.42). Catalysed by branched-chain amino acid aminotransferase: SPSINT_0231.
  O-Succinyl-L-homoserine => L-Homocysteine. O-Succinyl-L-homoserine + Hydrogen sulfide <=> L-Homocysteine + Succinate (R01288, EC 2.5.1.48). Catalysed by cystathionine gamma-synthase: SPSINT_0023.
  L-Cysteine <=> Pyruvate. L-Cysteine + H2O <=> Hydrogen sulfide + Pyruvate + Ammonia (R00782, EC 4.4.1.1, 4.4.1.13). Catalysed by cysteine-S-conjugate beta-lyase: SPSINT_0022; cystathionine gamma-lyase / homocysteine desulfhydrase: SPSINT_0116.
  Mercaptopyruvate => 3-Mercaptolactate. 3-Mercaptolactate + NAD+ <=> Mercaptopyruvate + NADH + H+ (R03104, EC 1.1.1.27). Catalysed by L-lactate dehydrogenase: SPSINT_1529, SPSINT_2058, SPSINT_2348.
  L-Cystine => Thiocysteine. L-Cystine + H2O <=> Pyruvate + Ammonia + Thiocysteine (R02408, EC 4.4.1.1, 4.4.1.13). Catalysed by cysteine-S-conjugate beta-lyase: SPSINT_0022; cystathionine gamma-lyase / homocysteine desulfhydrase: SPSINT_0116.
  L-Serine => Dehydroalanine. L-Serine <=> Dehydroalanine + H2O (R00590, EC 4.3.1.17). Catalysed by L-serine dehydratase: SPSINT_0934, SPSINT_0935, SPSINT_2088, SPSINT_2089.
  3-Phosphonooxypyruvate <=> 3-Phospho-D-glycerate. 3-Phospho-D-glycerate + NAD+ <=> 3-Phosphonooxypyruvate + NADH + H+ (R01513, EC 1.1.1.95). Catalysed by D-3-phosphoglycerate dehydrogenase / 2-oxoglutarate reductase: SPSINT_1493.
  O-Phospho-L-serine => L-Cysteine. O-Phospho-L-serine + Hydrogen sulfide <=> L-Cysteine + Orthophosphate (R07274, EC 2.5.1.47). Catalysed by cysteine synthase: SPSINT_0176.
  L-Methionine S-oxide => L-Methionine. L-Methionine + Thioredoxin disulfide + H2O <=> L-Methionine S-oxide + Thioredoxin (R02025, EC 1.8.4.14). Catalysed by L-methionine (R)-S-oxide reductase: SPSINT_1477.
  (2R)-3-Sulfolactate <=> 3-Sulfopyruvate. (2R)-3-Sulfolactate + NAD+ <=> 3-Sulfopyruvate + NADH + H+ (R07136, EC 1.1.1.37). Catalysed by malate dehydrogenase: SPSINT_0402.

## Modules complete in this genome
  Cysteine biosynthesis, serine => cysteine (M00021)
  Methionine biosynthesis, aspartate => homoserine => methionine (M00017)
  Cysteine biosynthesis, methionine => cysteine (M00609)
